Pyrimidine catabolism in Dyadobacter fermentans DSM 18053
Subsystem of AGORA2 Dyadobacter fermentans DSM 18053, a genome-scale metabolic model of Dyadobacter fermentans DSM 18053, version 2.01. It holds 13 reactions and 11 genes.

reaction | equation | compartment | EC | gene rule | PMID
Cytosine Deaminase | cytosine + Water + proton => Ammonium + uracil | cytosol | 3.5.4.1 | g.1690.peg.1017 | -
Dihydropyrimidinase (5, 6-Dihydrouracil) | 5,6-dihydrouracil + Water => N-carbamoyl-beta-alaninate + proton | cytosol | 3.5.2.2 | g.1690.peg.755 or g.1690.peg.525 or g.1690.peg.283 | -
Dihydropyrimidinase (Dihydrothymine) | 5,6-dihydrothymine + Water => 3-Ureidoisobutyrate + proton | cytosol | 3.5.2.2 | g.1690.peg.525 or g.1690.peg.283 or g.1690.peg.755 | -
DUTP Diphosphatase | dUTP + Water => dUMP + proton + Diphosphate | cytosol | 3.6.1.-, 3.6.1.23, 3.6.1.9 | g.1690.peg.395 | -
5-Nucleotidase (dUMP) | dUMP + Water => Deoxyuridine + hydrogenphosphate | cytosol | 3.1.3.5, 3.1.3.89 | (g.1690.peg.2084 or g.1690.peg.2811) or (g.1690.peg.4221 or g.1690.peg.3055) | -
5-Methylcytosine aminohydrolase | 5-Methylcytosine + Water + proton => Ammonium + Thymine | cytosol | 3.5.4.1 | g.1690.peg.1017 | -
5-Nucleotidase (dCMP) | dCMP + Water => Deoxycytidine + hydrogenphosphate | cytosol | 3.1.3.5, 3.1.3.89 | g.1690.peg.2811 or g.1690.peg.2084 | -
Deoxycytidine Deaminase | Deoxycytidine + Water + proton => Deoxyuridine + Ammonium | cytosol | 3.5.4.5 | g.1690.peg.411 | -
5-Nucleotidase (CMP) | CMP + Water => Cytidine + hydrogenphosphate | cytosol | 3.1.3.5, 3.1.3.91 | g.1690.peg.2811 or g.1690.peg.2084 | -
Cytidine Deaminase | Cytidine + Water + proton => Ammonium + Uridine | cytosol | 3.5.4.5 | g.1690.peg.411 | -
5-Nucleotidase (dTMP) | dTMP + Water => hydrogenphosphate + Thymidine | cytosol | 3.1.3.35, 3.1.3.5, 3.1.3.89 | g.1690.peg.2084 or g.1690.peg.2811 | -
P1,P4-Bis(5-nucleosyl)-tetraphosphate nucleotidohydrolase | Water + P1,P4-Bis(5-uridyl) tetraphosphate; UppppU <=> 2 proton + UMP + UTP | cytosol | 3.6.1.17 | g.1690.peg.1417 | -
5-Nucleotidase (UMP) | Water + UMP => hydrogenphosphate + Uridine | cytosol | 3.1.3.5 | g.1690.peg.2811 or g.1690.peg.2084 | -